Organism: Magnolia biondii
Source: MapMan bin assignment (PLAZA 5.0)

Genes assigned to this bin (1):
- MBI13_g12061_MAGBIO

MapMan bin: Multi-process regulation > ppGpp (hyperphosphorylated guanylate) signalling > bifunctional ppGpp synthetase and hydrolase (RSH)
Identifier: 27.13.2
Parent bin: Multi-process regulation > ppGpp (hyperphosphorylated guanylate) signalling
